Trehalose biosynthesis in Gillisia limnaea DSM 15749

Class: Glycan biosynthesis. Proteins placed by automatic annotation (unreviewed entries).

Member: trehalose-phosphatase (EC 3.1.3.12). Genes: Gilli_3177 (H2BTX0)
  alpha,alpha-trehalose 6-phosphate + H2O = alpha,alpha-trehalose + phosphate [RHEA:23420]
Other members. Genes: Gilli_0571 (H2BZU1)
